felinine and 3-methyl-3-sulfanylbutan-1-ol biosynthesis

Organism: Setaria italica
Source: SetariaCyc table of 20230103 (computationally predicted pathway/genome database)

Reactions in order:
1. 3-(glutathion-S-yl)-(3-methyl)butanol + H2O => S-(3-methylbutan-3-yl)-L-cysteinylglycine + L-glutamate (EC 3.4.19.13; RXN-19732)
   enzyme: glutathione gamma-glutamate hydrolase, encoded by Seita.7G122100, Seita.5G104100
2. S-(3-methylbutan-3-yl)-L-cysteinylglycine + H2O => felinine + glycine (EC 3.4.13; RXN-19731)
   no enzyme is linked to this step in the database
3. felinine => 3-methyl-3-sulfanylbutan-1-ol + 2-aminoprop-2-enoate (RXN-19546)
   no enzyme is linked to this step in the database
4. 2-aminoprop-2-enoate => 2-iminopropanoate (RXN-15124; spontaneous)
5. 2-iminopropanoate + H2O => pyruvate + ammonium (EC 3.5.99.10; RXN-15127; spontaneous)
   enzyme: 2-iminopropanoate deaminase, encoded by Seita.2G331400

Genes (3): Seita.7G122100, Seita.5G104100, Seita.2G331400

Identifier: PWY-8001
Pathway class: Sulfur-Containing Secondary Compound Biosynthesis
Evidence in the reference record: computational

Summary (from the reference record of this pathway):
The domestic cat (Felis catus) performs scent marking by spraying urine onto a vertical surface. Cat urine contains a large amount of the unusual amino acid felinine, which is detectable only in small felids such as the domestic cat, the bobcat (Lynx rufus), and the lynx (Lynx lynx). Felinine is uncommon in other species, including the large felids [PMID 13093671, 8590373]. Felinine is formed from S-(3-methylbutan-3-yl)-L-cysteinylglycine by the action of cauxin, a carboxylesterase expressed only in the kidney that is secreted from the kidney-proximal straight tubular cells into the urine. Cauxin is excreted in a species-, sex-, and age-dependent manner, and its urine concentration is particularly high in male cats. The urine of normal male cats contains about 0.5–1.0 mg/ml of protein, of which cauxin comprises ~90% [PMID 17045831]. Felinine itself is odorless, but it decomposes into the volatile mercaptan 3-methyl-3-sulfanylbutan-1-ol, which has a strong characteristic sulfur odor (Miyazaki et al. 2006a). Several related compounds are also detected in cat urine, including 3-methyl-3-sulfanylbutyl formate and 3-methyl-3-(methylsulfanyl)butan-1-ol [PMID 13093671, 6380542, 17052611]. 3-methyl-3-sulfanylbutan-1-ol, which is also present in cat feces, is a major male sex recognition pheromone in cats [PMID 29637491]. 3-methyl-3-sulfanylbutan-1-ol has also been reported from several fruits. It is present in Sauvignon blanc wines and passion fruit juice [PMID 10898639]. A series of 3-methyl-2-sulfanylbutan-1-ol alkanoates, with various chain lengths, was reproted from peel extract of fruits of wild-growing Citrus trifoliata (hardy orange) [PMID 17488024].
